# Cushing syndrome - Tupaia chinensis (Chinese tree shrew)
KEGG pathway tup04934
Organism: Tupaia chinensis (Chinese tree shrew) (Eukaryotes > Animals > Mammals > Scandentia)
The steps and any description are KEGG's general ones. This genome's genes are matched to them by orthology.
Class: Human Diseases > Endocrine and metabolic disease

Cushing syndrome (CS) is a rare disorder resulting from prolonged exposure to excess glucocorticoids via exogenous and endogenous sources. The typical clinical features of CS are related to hypercortisolism and include accumulation of central fat, moon facies, neuromuscular weakness, osteoporosis or bone fractures, metabolic complications, and mood changes. Traditionally, endogenous CS is classified as adrenocorticotropic hormone (ACTH)-dependent (about 80%) or ACTH- independent (about 20%). Among ACTH-dependent forms, pituitary corticotroph adenoma (Cushing's disease) is most common. Most pituitary tumors are sporadic, resulting from monoclonal expansion of a single mutated cell. Recently recurrent activating somatic driver mutations in the ubiquitin-specific protease 8 gene (USP8) were identified in almost half of corticotroph adenoma. Germline mutations in MEN1 (encoding menin), AIP (encoding aryl-hydrocarbon receptor-interacting protein), PRKAR1A (encoding cAMP-dependent protein kinase type I alpha regulatory subunit) and CDKN1B (encoding cyclin-dependent kinase inhibitor 1B; also known as p27 Kip1) have been identified in familial forms of pituitary adenomas. However, the frequency of familial pituitary adenomas is less than 5% in patients with pituitary adenomas. Among ACTH-independent CS, adrenal adenoma is most common. Rare adrenal causes of CS include primary bilateral macronodular adrenal hyperplasia (BMAH) or primary pigmented nodular adrenocortical disease (PPNAD).

Interactions and regulation (reference wiring, genes placed by orthology):
  CRH activates CRHR1/CRHR2.
  CRHR1/CRHR2 activates GNAS/102501321 [GNAS].
  GNAS/102501321 [GNAS] activates ADCY1 group (ADCY1, ADCY2, ADCY3, ADCY4, ADCY5, ADCY6, ADCY7, ADCY8, ADCY9).
  ADCY1 group activates 3',5'-Cyclic AMP.
  3',5'-Cyclic AMP activates PRKACB/PRKACA.
  PRKACB/PRKACA activates CACNA1D/CACNA1F/CACNA1S.
  PRKACB/PRKACA activates RAP1A/RAP1B and CREB1 group (CREB1, ATF2, ATF4, CREB3L1, CREB3L2, CREB3, CREB3L4, CREB3L3, CREB5, ATF6B, 102468245 [CREB3]) by phosphorylation.
  RAP1A/RAP1B activates BRAF.
  BRAF activates MAP2K1/MAP2K2 by phosphorylation.
  MAP2K1/MAP2K2 activates MAPK1/MAPK3 by phosphorylation.
  MAPK1/MAPK3 activates NR4A1 by phosphorylation.
  NR4A1 induces expression of POMC.
  CREB1 group induces expression of POMC.
  The complex of MEN1 + ASH2L group (ASH2L, RBBP5, WDR5B, WDR5, KMT2A, KMT2D) induces expression of CDKN2C, CDKN2B/102495801 [CDKN2B] and CDKN1B.
  CDKN2B/102495801 [CDKN2B] inhibits the complex of CCND1 + CDK4/CDK6.
  The complex of CCND1 + CDK4/CDK6 phosphorylates RB1.
  RB1 has lost its interaction with E2F1/E2F2/E2F3.
  CDKN2C inhibits the complex of CCND1 + CDK4/CDK6.
  CDKN1B inhibits the complex of CDK2 + CCNE2/CCNE1.
  The complex of CDK2 + CCNE2/CCNE1 phosphorylates RB1.
  RASD1 has lost its interaction with GNAI3/GNAI1/GNAI2.
  GNAI3/GNAI1/GNAI2 inhibits ADCY1 group.
  Calcium cation activates CAMK2A group (CAMK2A, CAMK2D, CAMK2B, CAMK2G).
  CAMK2A group activates RAP1A/RAP1B.
  2,3,7,8-Tetrachlorodibenzodioxin binds the complex of AHR + AIP/AIPL1.
  The complex of AHR + ARNT induces expression of CDKN1B.
  CDKN1A inhibits the complex of CDK2 + CCNE2/CCNE1.
  USP8 activates EGFR.
  EGFR indirectly activates MAPK1/MAPK3.
  POMC activates the complex of MRAP + MC2R.
  AGT activates AGTR1.
  AGTR1 activates GNAQ/GNA11.
  GNAQ/GNA11 activates PLCB1 group (PLCB1, PLCB4, PLCB3, PLCB2).
  PLCB1 group activates D-myo-Inositol 1,4,5-trisphosphate.
  D-myo-Inositol 1,4,5-trisphosphate activates ITPR1/ITPR2/ITPR3.
  MC2R activates GNAS/102501321 [GNAS].
  PRKACB/PRKACA inhibits KCNK2.
  PRKACB/PRKACA activates NR5A1, NR4A1, SP1, PBX1 and CREB1 group.
  NR5A1 induces expression of 102492986 [CYP11B1]/102471986 [CYP11B1], CYP17A1, STAR and NCEH1.
  CREB1 group induces expression of STAR, 102492986 [CYP11B1]/102471986 [CYP11B1], CYP17A1 and NCEH1.
  PBX1 induces expression of 102492986 [CYP11B1]/102471986 [CYP11B1], CYP17A1, STAR and NCEH1.
  SP1 induces expression of 102492986 [CYP11B1]/102471986 [CYP11B1], CYP17A1, STAR and NCEH1.
  NR4A1 induces expression of 102492986 [CYP11B1]/102471986 [CYP11B1], CYP17A1, STAR and NCEH1.
  Calcium cation inhibits KCNK2.
  WNT2B group (WNT2B, WNT2, WNT3A, WNT3, WNT4, WNT5A, WNT5B, WNT6, WNT7A, WNT7B, WNT8B, WNT8A, WNT9A, WNT9B, WNT10B, WNT10A, WNT11, WNT16, WNT1) activates FZD7 group (FZD7, FZD1, FZD2, FZD3, FZD4, FZD5, FZD8, FZD6, FZD10, FZD9).
  FZD7 group activates DVL2/DVL3/DVL1.
  DVL2/DVL3/DVL1 inhibits GSK3B.
  GSK3B inhibits the complex of APC/APC2 + AXIN1/AXIN2 + CTNNB1 by phosphorylation.
  The complex of APC/APC2 + AXIN1/AXIN2 + CTNNB1 activates TCF7 group (TCF7, TCF7L1, TCF7L2, LEF1).

Genes:
  CRH (102475506): corticotropin releasing hormone [K05256]
  CRHR1 (102478239): corticotropin releasing hormone receptor 1 [K04578]
  CRHR2 (102499284): corticotropin releasing hormone receptor 2 [K04579]
  GNAS (102489563): guanine nucleotide-binding protein G(s) subunit alpha isoforms XLas [K04632]
  102501321: guanine nucleotide-binding protein G(s) subunit alpha [K04632]
  ADCY1 (102468873): adenylate cyclase 1 [K08041; EC 4.6.1.1]
  ADCY2 (102492353): adenylate cyclase 2 [K08042; EC 4.6.1.1]
  ADCY3 (102477532): adenylate cyclase 3 [K08043; EC 4.6.1.1]
  ADCY4 (102490273): adenylate cyclase 4 [K08044; EC 4.6.1.1]
  ADCY5 (102490639): adenylate cyclase 5 [K08045; EC 4.6.1.1]
  ADCY6 (102468478): adenylate cyclase 6 [K08046; EC 4.6.1.1]
  ADCY7 (102496578): adenylate cyclase 7 [K08047; EC 4.6.1.1]
  ADCY8 (102472317): adenylate cyclase 8 [K08048; EC 4.6.1.1]
  ADCY9 (102477344): adenylate cyclase 9 [K08049; EC 4.6.1.1]
  PRKACB (102502506): protein kinase cAMP-activated catalytic subunit beta [K04345; EC 2.7.11.11]
  PRKACA (102478525): protein kinase cAMP-activated catalytic subunit alpha [K04345; EC 2.7.11.11]
  CREB1 (102500092): cAMP responsive element binding protein 1 [K05870]
  ATF2 (102473406): activating transcription factor 2 [K04450]
  ATF4 (102478154): activating transcription factor 4 [K04374]
  CREB3L1 (102491362): cAMP responsive element binding protein 3 like 1 [K09048]
  CREB3L2 (102471928): cAMP responsive element binding protein 3 like 2 [K09048]
  CREB3 (102469074): cAMP responsive element binding protein 3 [K09048]
  102468245: cyclic AMP-responsive element-binding protein 3-like [K09048]
  CREB3L4 (102494703): cAMP responsive element binding protein 3 like 4 [K09048]
  CREB3L3 (102484102): cAMP responsive element binding protein 3 like 3 [K09048]
  CREB5 (102487006): cAMP responsive element binding protein 5 [K09047]
  ATF6B (102484080): activating transcription factor 6 beta [K09049]
  MEN1 (102475076): menin 1 [K14970]
  ASH2L (102488704): ASH2 like histone lysine methyltransferase complex subunit [K14964]
  RBBP5 (102502448): RB binding protein 5, histone lysine methyltransferase complex subunit [K14961]
  WDR5B (102475039): WD repeat domain 5B [K14963]
  WDR5 (102501799): WD repeat domain 5 [K14963]
  KMT2A (102473382): lysine methyltransferase 2A [K09186; EC 2.1.1.354]
  KMT2D (102480722): lysine methyltransferase 2D [K09187; EC 2.1.1.354]
  CDKN2C (102484147): cyclin dependent kinase inhibitor 2C [K06622]
  CDKN2B (102500294): cyclin dependent kinase inhibitor 2B [K04685]
  102495801: cyclin-dependent kinase inhibitor 2B [K04685]
  CDK4 (102493291): cyclin dependent kinase 4 [K02089; EC 2.7.11.22]
  CDK6 (102488432): cyclin dependent kinase 6 [K02091; EC 2.7.11.22]
  CCND1 (102490651): cyclin D1 [K04503]
  RB1 (102499507): RB transcriptional corepressor 1 [K06618]
  E2F1 (102484832): E2F transcription factor 1 [K17454]
  E2F2 (102479669): E2F transcription factor 2 [K09389]
  E2F3 (102499416): E2F transcription factor 3 [K06620]
  RASD1 (102468129): ras related dexamethasone induced 1 [K07843]
  GNAI3 (102476737): G protein subunit alpha i3 [K04630]
  GNAI1 (102479323): G protein subunit alpha i1 [K04630]
  GNAI2 (102475420): G protein subunit alpha i2 [K04630]
  AHR (102492803): aryl hydrocarbon receptor [K09093]
  AIP (102471309): aryl hydrocarbon receptor interacting protein [K17767]
  AIPL1 (102482649): aryl hydrocarbon receptor interacting protein like 1 [K17767]
  ARNT (102503401): aryl hydrocarbon receptor nuclear translocator [K09097]
  CDKN1B (102501235): cyclin dependent kinase inhibitor 1B [K06624]
  CDK2 (102500015): cyclin dependent kinase 2 [K02206; EC 2.7.11.22]
  CCNE2 (102492088): cyclin E2 [K06626]
  CCNE1 (102468317): cyclin E1 [K06626]
  CDKN1A (102490159): cyclin dependent kinase inhibitor 1A [K06625]
  CACNA1D (102484770): calcium voltage-gated channel subunit alpha1 D [K04851]
  CACNA1F (102482779): calcium voltage-gated channel subunit alpha1 F [K04853]
  CACNA1S (102481015): calcium voltage-gated channel subunit alpha1 S [K04857]
  CAMK2A (102494625): calcium/calmodulin dependent protein kinase II alpha [K04515; EC 2.7.11.17]
  CAMK2D (102482912): calcium/calmodulin dependent protein kinase II delta [K04515; EC 2.7.11.17]
  CAMK2B (102472689): calcium/calmodulin dependent protein kinase II beta [K04515; EC 2.7.11.17]
  CAMK2G (102503259): calcium/calmodulin dependent protein kinase II gamma [K04515; EC 2.7.11.17]
  RAP1A (102475072): RAP1A, member of RAS oncogene family [K04353]
  RAP1B (102472381): RAP1B, member of RAS oncogene family [K07836]
  BRAF (102477389): B-Raf proto-oncogene, serine/threonine kinase [K04365; EC 2.7.11.1]
  MAP2K1 (102476496): mitogen-activated protein kinase kinase 1 [K04368; EC 2.7.12.2]
  MAP2K2 (102483700): mitogen-activated protein kinase kinase 2 [K04369; EC 2.7.12.2]
  MAPK1 (102496453): mitogen-activated protein kinase 1 [K04371; EC 2.7.11.24]
  MAPK3 (102483057): mitogen-activated protein kinase 3 [K04371; EC 2.7.11.24]
  NR4A1 (102490723): nuclear receptor subfamily 4 group A member 1 [K04465]
  EGFR (102485304): epidermal growth factor receptor [K04361; EC 2.7.10.1]
  USP8 (102470437): ubiquitin specific peptidase 8 [K11839; EC 3.4.19.12]
  POMC (102498583): proopiomelanocortin [K05228]
  MC2R (102491977): melanocortin 2 receptor [K04200]
  MRAP (102473291): melanocortin 2 receptor accessory protein [K22398]
  PDE8B (102472054): phosphodiesterase 8B [K18437; EC 3.1.4.53]
  PDE8A (102475658): phosphodiesterase 8A [K18437; EC 3.1.4.53]
  PDE11A (102474100): phosphodiesterase 11A [K13298; EC 3.1.4.17, 3.1.4.35]
  NR5A1 (102492895): nuclear receptor subfamily 5 group A member 1 [K08560]
  SP1 (102473003): Sp1 transcription factor [K04684]
  PBX1 (102476678): PBX homeobox 1 [K09355]
  102492986: cytochrome P450 11B1, mitochondrial [K00497; EC 1.14.15.4]
  102471986: cytochrome P450 11B2, mitochondrial [K00497; EC 1.14.15.4]
  CYP17A1 (102472543): steroid 17-alpha-hydroxylase/17,20 lyase [K00512; EC 1.14.14.19, 1.14.14.32]
  STAR (102488286): steroidogenic acute regulatory protein [K16931]
  NCEH1 (102493014): neutral cholesterol ester hydrolase 1 [K14349; EC 3.1.1.-]
  ARMC5 (102481936): armadillo repeat containing 5 [K22499]
  AGT (102471092): angiotensinogen [K09821]
  AGTR1 (102469571): angiotensin II receptor type 1 [K04166]
  GNAQ (102468263): G protein subunit alpha q [K04634]
  GNA11 (102479071): G protein subunit alpha 11 [K04635]
  PLCB1 (102477438): phospholipase C beta 1 [K05858; EC 3.1.4.11]
  PLCB4 (102476196): phospholipase C beta 4 [K05858; EC 3.1.4.11]
  PLCB3 (102472532): phospholipase C beta 3 [K05858; EC 3.1.4.11]
  PLCB2 (102492903): phospholipase C beta 2 [K05858; EC 3.1.4.11]
  ITPR1 (102473622): inositol 1,4,5-trisphosphate receptor type 1 [K04958]
  ITPR2 (102482868): inositol 1,4,5-trisphosphate receptor type 2 [K04959]
  ITPR3 (102475587): inositol 1,4,5-trisphosphate receptor type 3 [K04960]
  KCNK2 (102488856): potassium two pore domain channel subfamily K member 2 [K04913]
  CACNA1G (102486198): calcium voltage-gated channel subunit alpha1 G [K04854]
  CACNA1I (102497538): calcium voltage-gated channel subunit alpha1 I [K04856]
  ORAI1 (102475070): ORAI calcium release-activated calcium modulator 1 [K16056]
  KCNA4 (102493706): potassium voltage-gated channel subfamily A member 4 [K04877]
  KCNK3 (102470255): potassium two pore domain channel subfamily K member 3 [K04914]
  LDLR (102484417): low density lipoprotein receptor [K12473]
  SCARB1 (102502354): scavenger receptor class B member 1 [K13885]
  CYP11A1 (102487565): cholesterol side-chain cleavage enzyme, mitochondrial-like [K00498; EC 1.14.15.6]
  102470981: 3 beta-hydroxysteroid dehydrogenase/Delta 5-->4-isomerase-like [K00070; EC 1.1.1.145, 5.3.3.1]
  CYP21A2 (102491327): steroid 21-hydroxylase [K00513; EC 1.14.14.16]
  FH (102479916): fumarate hydratase [K01679; EC 4.2.1.2]
  WNT1 (102499190): Wnt family member 1 [K03209]
  WNT2B (102479831): Wnt family member 2B [K00182]
  WNT2 (102483867): Wnt family member 2 [K00182]
  WNT3A (102501628): Wnt family member 3A [K00312]
  WNT3 (102489001): Wnt family member 3 [K00312]
  WNT4 (102493340): Wnt family member 4 [K00408]
  WNT5A (102489573): Wnt family member 5A [K00444]
  WNT5B (102467720): Wnt family member 5B [K00444]
  WNT6 (102483667): Wnt family member 6 [K00445]
  WNT7A (102484353): Wnt family member 7A [K00572]
  WNT7B (102500004): Wnt family member 7B [K00572]
  WNT8B (102468229): Wnt family member 8B [K00714]
  WNT8A (102490209): Wnt family member 8A [K00714]
  WNT9A (102496226): Wnt family member 9A [K01064]
  WNT9B (102489417): Wnt family member 9B [K01064]
  WNT10B (102481567): Wnt family member 10B [K01357]
  WNT10A (102483253): Wnt family member 10A [K01357]
  WNT11 (102494826): Wnt family member 11 [K01384]
  WNT16 (102497530): Wnt family member 16 [K01558]
  FZD7 (102492163): frizzled class receptor 7 [K02432]
  FZD1 (102499195): frizzled class receptor 1 [K02432]
  FZD2 (102479307): frizzled class receptor 2 [K02235]
  FZD3 (102474963): frizzled class receptor 3 [K02329]
  FZD4 (102491949): frizzled class receptor 4 [K02354]
  FZD5 (102475157): frizzled class receptor 5 [K02375]
  FZD8 (102487480): frizzled class receptor 8 [K02375]
  FZD6 (102492375): frizzled class receptor 6 [K02376]
  FZD10 (102479813): frizzled class receptor 10 [K02842]
  FZD9 (102481011): frizzled class receptor 9 [K02842]
  DVL2 (102485749): dishevelled segment polarity protein 2 [K02353]
  DVL3 (102472352): dishevelled segment polarity protein 3 [K02353]
  DVL1 (102468994): dishevelled segment polarity protein 1 [K02353]
  GSK3B (102476038): glycogen synthase kinase 3 beta [K03083; EC 2.7.11.26]
  AXIN1 (102469399): axin 1 [K02157]
  AXIN2 (102493766): axin 2 [K04385]
  CTNNB1 (102472740): catenin beta 1 [K02105]
  APC (102484859): APC, WNT signaling pathway regulator [K02085]
  APC2 (102470052): APC2, WNT signaling pathway regulator [K02085]
  TCF7 (102484318): transcription factor 7 (T-cell specific, HMG-box) [K02620]
  TCF7L1 (102481394): transcription factor 7 like 1 [K04490]
  TCF7L2 (102472810): transcription factor 7 like 2 [K04491]
  LEF1 (102474621): lymphoid enhancer binding factor 1 [K04492]

Compounds on the reference map, across all species:
AMP; Calcium cation; Cholesterol; Potassium cation; Progesterone; 3',5'-Cyclic AMP; Cortisol; 17alpha-Hydroxyprogesterone; D-myo-Inositol 1,4,5-trisphosphate; Pregnenolone; 17alpha-Hydroxypregnenolone; 11-Deoxycortisol; 2,3,7,8-Tetrachlorodibenzodioxin

Related pathways:
  Citrate cycle (TCA cycle); Steroid hormone biosynthesis; Calcium signaling pathway; cAMP signaling pathway; Cell cycle; Wnt signaling pathway; Cortisol synthesis and secretion; Aldosterone-regulated sodium reabsorption
